Folate biosynthesis in Methanoregula formicica SMSP

Genome GCF_000327485.1 (Euryarchaeota); 3 of 9 orthologous groups present.

- FolE2, GTP cyclohydrolase II (COG1469; EC 3.5.4.16): METFOR_RS13230 (WP_148277696.1, 314 aa)
- NIF3, GTP cyclohydrolase II (COG0327; EC 3.5.4.16): METFOR_RS04300 (WP_015284881.1, 232 aa), METFOR_RS09965 (WP_015286012.1, 235 aa)
- FolP, Dihydropteroate synthase (COG0294; EC 2.5.1.15): METFOR_RS02645 (WP_015284562.1, 268 aa), METFOR_RS14140 (WP_015286841.1, 470 aa)
Not found in this genome: FolE (COG0302), PhoA (COG1785), FolB (COG1539), FolK (COG0801), FolC (COG0285), FolA (COG0262)
